Organism: Chenopodium quinoa
Source: MapMan bin assignment (PLAZA 5.0)

Genes assigned to this bin (4):
- AUR62001147
- LOC110703421 (GTP cyclohydrolase 1-like)
- LOC110703420 (GTP cyclohydrolase 1-like)
- LOC110687790 (GTP cyclohydrolase 1-like)

MapMan bin: Coenzyme metabolism > tetrahydrofolate metabolism > pterin biosynthesis > GTP-cyclohydrolase (GCH1)
Identifier: 7.5.2.1
Parent bin: Coenzyme metabolism > tetrahydrofolate metabolism > pterin biosynthesis
